# Ifna2
Organism: Mus musculus (translated from human by orthology)
Evidence: text mining, prediction, high-throughput screens or automatic expansion of pathway diagrams; not curated as such by hand
Identifier: B1AYH7

Text-mined or predicted regulation:
Irf9 induces transcription of Ifna2 [ExTRI; PMID 15145216, 20403236, 22252317, 22626811, 8864350, 9186002]
Spi1 (Transcription factor PU.1) induces transcription of Ifna2 [ExTRI; PMID 11244574, 17108032, 20585034]
Stat5a (Signal transducer and activator of transcription 5A) induces transcription of Ifna2 [ExTRI; PMID 7796811, 8683106, 9831114]
Dlx4 (Homeobox protein DLX-4) induces transcription of Ifna2 [ExTRI; PMID 17114181, 8660964]
Irf4 (Interferon regulatory factor 4) represses transcription of Ifna2 [ExTRI, GEREDB; PMID 11533227, 14581002]
Prdm1 (PR domain zinc finger protein 1) induces transcription of Ifna2 [ExTRI; PMID 1851123, 19828629]
Ssrp1 (FACT complex subunit SSRP1) induces transcription of Ifna2 [ExTRI; PMID 14978477, 1542667]
Tp53 (Cellular tumor antigen p53) induces transcription of Ifna2 [ExTRI; PMID 19416861, 22509910]
Atf2 (Cyclic AMP-dependent transcription factor ATF-2) induces transcription of Ifna2 [ExTRI; PMID 16641293]
Bcl6 (B-cell lymphoma 6 protein homolog) induces transcription of Ifna2 [ExTRI; PMID 24489092]
Cebpb (CCAAT/enhancer-binding protein beta) induces transcription of Ifna2 [ExTRI; PMID 15878863]
Ets2 (Protein C-ets-2) induces transcription of Ifna2 [ExTRI; PMID 15971268]
Junb (Transcription factor JunB) induces transcription of Ifna2 [ExTRI; PMID 21841823]
Mta2 (Metastasis-associated protein MTA2) induces transcription of Ifna2 [ExTRI; PMID 18353770]
Nfatc2 (Nuclear factor of activated T-cells, cytoplasmic 2) induces transcription of Ifna2 [ExTRI; PMID 10894164]
Preb (Guanine nucleotide-exchange factor SEC12) induces transcription of Ifna2 [ExTRI; PMID 2495183]
Rel induces transcription of Ifna2 [ExTRI; PMID 1542667]
Smad7 (SMAD family member 7) induces transcription of Ifna2 [ExTRI; PMID 16308570]
Sp1 induces transcription of Ifna2 [ExTRI; PMID 16387799]
Spib (Transcription factor Spi-B) induces transcription of Ifna2 [ExTRI; PMID 23065153]
Stat4 induces transcription of Ifna2 [ExTRI; PMID 10037767]
Tcf12 (Transcription factor 12) induces transcription of Ifna2 [ExTRI; PMID 21498520]
Thap12 (52 kDa repressor of the inhibitor of the protein kinase) induces transcription of Ifna2 [ExTRI; PMID 20061403]
Tp73 (Tumor protein p73) induces transcription of Ifna2 [ExTRI; PMID 21399658]
Usf2 (Upstream stimulatory factor 2) induces transcription of Ifna2 [ExTRI; PMID 17446190]
Znf143 (Zinc finger protein 143) induces transcription of Ifna2 [ExTRI; PMID 7797467]
Transcription factors without a cited paper, each regulates transcription of Ifna2: Ctcf, Foxa1, Sox2, Tfap2c [PAZAR, DoRothEA confidence D]; Ebf1 [ENCODE-proximal]; Hes1, Pcgf2 [ReMap, DoRothEA confidence D]